# Streptomycin biosynthesis - Microbacterium maritypicum
KEGG pathway mliq00521
Organism: Microbacterium maritypicum (Prokaryotes > Bacteria > Actinomycetota > Microbacterium)
Projected from a reference pathway through KEGG orthologs, so not all of it need apply to this organism.
Class: Metabolism > Biosynthesis of other secondary metabolites

Streptomycin is an aminocyclitol-aminoglycoside antibiotic produced by Streptomyces griseus. Streptomycin consists of aminocyclitol (streptidine), 6-deoxyhexose (streptose), and N-methyl-L-glucosamine moieties, which are formed by independent biosynthetic pathways. All of the moieties are derived from D-glucose. The streptidine moiety is synthesized via myo-inositol, which is then oxidized at C-1 and transaminated to give scyllo-inosamine. After phosphorylation, the compound is transamidinated by arginine. The same procedure is repeated at the C-3 position. The streptose moiety is made from D-glucose via a dTDP-glucose pathway. The exact biosynthetic route for the N-methyl-L-glucosamine moiety is unknown, though the biosynthetic gene cluster have been proposed.

dTDP-L-Rha biosynthesis, Glc-1P => dTDP-L-Rha (module M00793, complete in this genome):
(1) D-Glucose 1-phosphate => dTDP-glucose. dTTP + D-Glucose 1-phosphate <=> Diphosphate + dTDP-glucose (R02328, EC 2.7.7.24). Catalysed by glucose-1-phosphate thymidylyltransferase: rfbA (NMQ05_11495).
(2) dTDP-glucose => dTDP-4-oxo-6-deoxy-D-glucose. dTDP-glucose <=> dTDP-4-oxo-6-deoxy-D-glucose + H2O (R06513, EC 4.2.1.46). Catalysed by dTDP-glucose 4,6-dehydratase: rfbB (NMQ05_11500).
(3) dTDP-4-oxo-6-deoxy-D-glucose <=> dTDP-4-dehydro-beta-L-rhamnose (R06514, EC 5.1.3.13). Catalysed by dTDP-4-dehydrorhamnose 3,5-epimerase/reductase: NMQ05_11505.
(4) dTDP-4-dehydro-beta-L-rhamnose => dTDP-L-rhamnose. dTDP-L-rhamnose + NADP+ <=> dTDP-4-dehydro-beta-L-rhamnose + NADPH + H+ (R02777, EC 1.1.1.133). Catalysed by dTDP-4-dehydrorhamnose 3,5-epimerase/reductase: NMQ05_11505.

Further reactions:
D-Glucose 1-phosphate <=> D-Glucose 6-phosphate (R08639, EC 5.4.2.2). Catalysed by phosphoglucomutase: pgm (NMQ05_15750).
1D-myo-Inositol 3-phosphate => myo-Inositol. 1D-myo-Inositol 3-phosphate + H2O <=> myo-Inositol + Orthophosphate (R01187, EC 3.1.3.25). Catalysed by myo-inositol-1(or 4)-monophosphatase: NMQ05_04060.
D-Glucose => D-Glucose 6-phosphate. ATP + D-Glucose <=> ADP + D-Glucose 6-phosphate (R00299, EC 2.7.1.2). Catalysed by glucokinase: NMQ05_16565; glucokinase: NMQ05_00585, NMQ05_05585, NMQ05_10085, NMQ05_17655.

Modules complete in this genome:
dTDP-L-Rha biosynthesis, Glc-1P => dTDP-L-Rha (M00793)
